Sucrose metabolism in Lactobacillus xujianguonis

Class: Glycan biosynthesis. Proteins placed by automatic annotation (unreviewed entries).

Other members. Genes: EJK17_02745 (A0A437SWR9)
